chorismate biosynthesis from 3-dehydroquinate

Organism: Chlamydomonas reinhardtii
Source: ChlamyCyc 9.0 (computationally predicted pathway/genome database)

Reactions in order:
1. 3-dehydroquinate <=> H2O + 3-dehydroshikimate (EC 4.2.1.10; 3-DEHYDROQUINATE-DEHYDRATASE-RXN)
   no enzyme is linked to this step in the database
2. H+ + 3-dehydroshikimate + NADPH => shikimate + NADP+ (EC 1.1.1.25; SHIKIMATE-5-DEHYDROGENASE-RXN)
   enzyme: shikimate dehydrogenase, encoded by Cre08.g380201; evidence: computational
3. shikimate + ATP => H+ + shikimate 3-phosphate + ADP (EC 2.7.1.71; SHIKIMATE-KINASE-RXN)
   enzyme: shikimate kinase, encoded by Cre10.g436350; evidence: computational
4. shikimate 3-phosphate + phosphoenolpyruvate <=> 5-enolpyruvoyl-shikimate 3-phosphate + phosphate (EC 2.5.1.19; 2.5.1.19-RXN)
   enzyme: 3-phosphoshikimate 1-carboxyvinyltransferase, encoded by Cre03.g181300; evidence: computational
5. 5-enolpyruvoyl-shikimate 3-phosphate => phosphate + chorismate (EC 4.2.3.5; CHORISMATE-SYNTHASE-RXN)
   enzyme: chorismate synthase, encoded by Cre03.g145747; evidence: computational

Genes (4): Cre08.g380201, Cre10.g436350, Cre03.g181300, Cre03.g145747

Identifier: PWY-6163
Pathway class: Chorismate Biosynthesis
Part of: chorismate biosynthesis I
Linked pathways: 3-dehydroquinate -> 3-dehydroquinate biosynthesis I; chorismate -> L-phenylalanine biosynthesis II -> L-tryptophan biosynthesis -> 1,4-dihydroxy-2-naphthoate biosynthesis II (plants)
Evidence: computational

Summary:
Supporting evidence for this pathway in Chlamydomonas reinhardtii: This pathway is on the list of Common Viridiplantae Pathways (CVP) generated for the COMET project, which includes pathways that are thought to be present in all or most Viridiplantae species including algae. All UPP pathways are automatically imported into databases regardless of Pathologic predictions.

Summary from MetaCyc:

Background

In this pathway chorismate is synthesized from 3-dehydroquinate. The pathway is found in prokaryotes (both bacteria and archaea) and several eukaryotes, including ascomycete fungi, apicomplexans, plants and algae [PMID 16963634]. However, its starting point, 3-dehydroquinate, can be synthesized in different routes. In most microorganisms it is synthesized from D-erythrose 4-phosphate (see 3-dehydroquinate biosynthesis I), but the methanogens of the Euryarchaeota phylum utilize an alternative route [PMID 15182204] (see 3-dehydroquinate biosynthesis II (archaea)). 

Chorismate is an intermediate in the synthesis of the three aromatic amino acids: L-phenylalanine, L-tyrosine and L-tryptophan. These amino acids serve as substrates in other pathways for secondary metabolites such as alkaloids, flavonoids, lignin, coumarin, indole derivatives and other phenolic compounds [PMID 22296303]. 

Shikimate is an important intermediate in the chorismate biosynthetic pathway. It was first isolated from Japanese star anise. Shikimate is used for the production of some antiviral drugs used to halt the spread of the flu virus, but as a biosynthetic intermediate, it is usually not found in high concentrations in organisms. Shikimate can be easily harvested from the needles of several species of pine trees, and biosynthetic pathways in Escherichia coli have been enhanced to obtain sufficient amounts of the metabolite for commercial use. 

About this Pathway

The first enzyme in this section of the pathway, EC 4.2.1.10, dehydrates 3-dehydroquinate to 3-dehydroshikimate, which is subsequently reduced to shikimate by EC 1.1.1.25 (or in some organisms also by EC 1.1.1.282). The next enzyme, EC 2.7.1.71, was shown in Bacillus subtilis to form a complex with the bifunctional chorismate mutase / DAHP synthase (G-279). The complex may serve as a regulatory unit [PMID 170268].

EC 2.5.1.19, catalyzes the penultimate step in chorismate biosynthesis. The synthase is activated by ammonium ions and exhibits allosteric behavior. Glyphosate acts as a competitive inhibitor with respect to phosphoenolpyruvate and as a partial uncompetitive inhibitor with respect to shikimate 3-phosphate [PMID 3111378, 7744055, 7589547].

The last enzyme of the pathway, EC 4.2.3.5, catalyzes the conversion of 5-enolpyruvoyl-shikimate 3-phosphate into chorismate, the key branch-point intermediate in aromatic biosynthesis.
